Organism: Thiopseudomonas alkaliphila. Proteins placed by automatic annotation (unreviewed entries).

Sub-pathway: UDP-N-acetyl-alpha-D-glucosamine from N-acetyl-alpha-D-glucosamine 1-phosphate
Step 1 of 1: UDP-N-acetylglucosamine diphosphorylase (EC 2.7.7.23); glucosamine-1-phosphate N-acetyltransferase (EC 2.3.1.157). Genes: glmU (AKN88_06395, A0A0K1XEC6)
  N-acetyl-alpha-D-glucosamine 1-phosphate + UTP + H(+) = UDP-N-acetyl-alpha-D-glucosamine + diphosphate [RHEA:13509]
  alpha-D-glucosamine 1-phosphate + acetyl-CoA = N-acetyl-alpha-D-glucosamine 1-phosphate + CoA + H(+) [RHEA:13725]

Pathway: UDP-N-acetyl-alpha-D-glucosamine biosynthesis (nucleotide-sugar biosynthesis) in Thiopseudomonas alkaliphila.
